CDP-diacylglycerol biosynthesis in Sphaerulina musiva SO2202

Class: Phospholipid metabolism. Proteins placed by automatic annotation (unreviewed entries).

Sub-pathway: CDP-diacylglycerol from sn-glycerol 3-phosphate
Step 3 of 3: phosphatidate cytidylyltransferase (EC 2.7.7.41). Genes: SEPMUDRAFT_147475 (M3C5U5)
  a 1,2-diacyl-sn-glycero-3-phosphate + CTP + H(+) = a CDP-1,2-diacyl-sn-glycerol + diphosphate [RHEA:16229]

Not placed at a step:
Other members. Genes: SEPMUDRAFT_147859 (M3D804)
